Organism: Capnocytophaga leadbetteri. Proteins placed by automatic annotation (unreviewed entries).

Sub-pathway: D-fructose 6-phosphate from N-acetylneuraminate
Step 5 of 5: glucosamine-6-phosphate deaminase (EC 3.5.99.6). Genes: nagB (CGC53_10270, A0A250FFA4)
  alpha-D-glucosamine 6-phosphate + H2O = beta-D-fructose 6-phosphate + NH4(+) [RHEA:12172]

Pathway: N-acetylneuraminate degradation (amino-sugar metabolism) in Capnocytophaga leadbetteri.
